L-arginine biosynthesis in Acidovorax soli

Class: Amino-acid biosynthesis. Proteins placed by automatic annotation (unreviewed entries).

Sub-pathway: N(2)-acetyl-L-ornithine from L-glutamate
Step 1 of 4: amino-acid N-acetyltransferase (EC 2.3.1.1). Genes: argA (SAMN05421875_13617, A0A1H4EJ32), argA (HNP48_001422, A0A7X0PBC7)
  L-glutamate + acetyl-CoA = N-acetyl-L-glutamate + CoA + H(+) [RHEA:24292]
Step 1 of 4: amino-acid N-acetyltransferase (EC 2.3.1.1); glutamate N-acetyltransferase (EC 2.3.1.35). Genes: argJ (SAMN05421875_1462, A0A1H4F2T3), argJ (HNP48_003811, A0A7X0PFQ7)
  L-glutamate + acetyl-CoA = N-acetyl-L-glutamate + CoA + H(+) [RHEA:24292]
  N(2)-acetyl-L-ornithine + L-glutamate = N-acetyl-L-glutamate + L-ornithine [RHEA:15349]
Step 2 of 4: acetylglutamate kinase (EC 2.7.2.8). Genes: argB (SAMN05421875_10636, A0A1H3YST9), argB (HNP48_003204, A0A7X0PER1)
  N-acetyl-L-glutamate + ATP = N-acetyl-L-glutamyl 5-phosphate + ADP [RHEA:14629]
Step 3 of 4: N-acetyl-gamma-glutamyl-phosphate reductase (EC 1.2.1.38). Genes: argC (SAMN05421875_1309, A0A1H4E197), argC (HNP48_002492, A0A7X0PDC2), argC (HNP48_000678, A0A7X0U7S3)
  N-acetyl-L-glutamate 5-semialdehyde + phosphate + NADP(+) = N-acetyl-L-glutamyl 5-phosphate + NADPH + H(+) [RHEA:21588]
Step 4 of 4: acetylornithine transaminase (EC 2.6.1.11). Genes: argD (SAMN05421875_1025, A0A1H3W2R6), argD (HNP48_002061, A0A7X0U916)
  N(2)-acetyl-L-ornithine + 2-oxoglutarate = N-acetyl-L-glutamate 5-semialdehyde + L-glutamate [RHEA:18049]

Sub-pathway: carbamoyl phosphate from bicarbonate
Step 1 of 1: carbamoyl-phosphate synthase (glutamine-hydrolyzing) (EC 6.3.5.5). Genes: carA (SAMN05421875_10119, A0A1H3VCX4), carA (HNP48_005071, A0A7X0PI79)
  hydrogencarbonate + L-glutamine + 2 ATP + H2O = carbamoyl phosphate + L-glutamate + 2 ADP + phosphate + 2 H(+) [RHEA:18633]
  L-glutamine + H2O = L-glutamate + NH4(+) [RHEA:15889]
Step 1 of 1: carbamoyl-phosphate synthase (glutamine-hydrolyzing) (EC 6.3.5.5); carbamoyl-phosphate synthase (ammonia) (EC 6.3.4.16). Genes: carB (SAMN05421875_10120, A0A1H3VD05), carB (HNP48_005073, A0A7X0UBR0)
  hydrogencarbonate + L-glutamine + 2 ATP + H2O = carbamoyl phosphate + L-glutamate + 2 ADP + phosphate + 2 H(+) [RHEA:18633]
  hydrogencarbonate + NH4(+) + 2 ATP = carbamoyl phosphate + 2 ADP + phosphate + 2 H(+) [RHEA:18029]

Sub-pathway: L-arginine from L-ornithine and carbamoyl phosphate
Step 1 of 3: ornithine carbamoyltransferase (EC 2.1.3.3). Genes: SAMN05421875_1026 (A0A1H3W2T7), HNP48_002062 (A0A7X0U9B9)
  carbamoyl phosphate + L-ornithine = L-citrulline + phosphate + H(+) [RHEA:19513]
Step 2 of 3: argininosuccinate synthase (EC 6.3.4.5). Genes: argG (SAMN05421875_101146, A0A1H3VH10), argG (HNP48_004365, A0A7X0PGY1)
  L-citrulline + L-aspartate + ATP = 2-(N(omega)-L-arginino)succinate + AMP + diphosphate + H(+) [RHEA:10932]
Step 3 of 3: argininosuccinate lyase (EC 4.3.2.1). Genes: argH (SAMN05421875_103215, A0A1H3X7J3), argH (HNP48_002887, A0A7X0PE70)
  2-(N(omega)-L-arginino)succinate = fumarate + L-arginine [RHEA:24020]
